Clk3
Organism: Mus musculus (translated from human by orthology)
Modification: phosphorylation
Evidence: text mining, prediction, high-throughput screens or automatic expansion of pathway diagrams; not curated as such by hand; the effect may be indirect
Protein name: Dual specificity protein kinase CLK3

Proteins and sites reported downstream:
1. Ppp1r13l: Ser315 [PhosphoNetworks]
2. Ppp2r5d: Ser81 [PhosphoNetworks]; Ser82 [PhosphoNetworks]
3. Srsf1: Ser199 [PhosphoNetworks]; Ser201 [PhosphoNetworks]; Ser205 [PhosphoNetworks]; Ser225 [PhosphoNetworks]; Ser227 [PhosphoNetworks]; Ser231 [PhosphoNetworks]; Ser238 [PhosphoNetworks]; Ser242 [PhosphoNetworks]; Ser244 [PhosphoNetworks]